Phenylpropanoid biosynthesis in Lactobacillus sp.
Subsystem of Lactobacillus sp. Marseille-P3519 strain Marseille-P3519 (Tjmoutinho/Lactobacillus), a genome-scale metabolic model of Lactobacillus sp.. It holds 4 reactions and 1 gene.
The model file names no subsystems; reactions are grouped by the subsystem or pathway that their identifiers have in BiGG, VMH, KEGG or MetaCyc, so a group may be only a fragment of its pathway.

reaction | equation | compartment | EC | gene rule | PMID
sinapoyl aldehyde:NAD oxidoreductase | H2O + NAD + Sinapaldehyde <-> NADH + 2 H+ + Sinapate | cytosol | 1.2.1.68 | 1926284_._3_._peg_._167 | -
sinapoyl aldehyde:NADP oxidoreductase | H2O + NADP + Sinapaldehyde <-> NADPH + 2 H+ + Sinapate | cytosol | 1.2.1.68 | 1926284_._3_._peg_._167 | -
Coniferyl aldehyde:NAD oxidoreductase | H2O + NAD + Ferulaldehyde <-> NADH + 2 H+ + Ferulate | cytosol | 1.2.1.68 | 1926284_._3_._peg_._167 | -
Coniferyl aldehyde:NADP oxidoreductase | H2O + NADP + Ferulaldehyde <-> NADPH + 2 H+ + Ferulate | cytosol | 1.2.1.68 | 1926284_._3_._peg_._167 | -